Organism: Eragrostis curvula
Source: MapMan bin assignment (PLAZA 5.0)

Genes assigned to this bin (3):
- EJB05_13326
- EJB05_13393
- EJB05_03766

MapMan bin: Protein translocation > mitochondrion > inner mitochondrion membrane TIM22 insertion system > component Tim10
Identifier: 23.2.4.4
Parent bin: Protein translocation > mitochondrion > inner mitochondrion membrane TIM22 insertion system
